# Amino acid metabolism > biosynthesis > aspartate family > asparagine > asparagine aminotransaminase

Organism: Gossypium hirsutum
Source: MapMan bin assignment (PLAZA 5.0)

Genes assigned to this bin (4):
Gohir.A05G070800, Gohir.A13G217500, Gohir.D05G073700, Gohir.D13G221100

Identifier: 4.1.2.1.3
Parent bin: Amino acid metabolism > biosynthesis > aspartate family > asparagine
